Amfr
Organism: Rattus norvegicus (translated from human by orthology)
Evidence: text mining, prediction, high-throughput screens or automatic expansion of pathway diagrams; not curated as such by hand
Identifier: A0A0G2K437

Text-mined or predicted regulation:
- Esr1 regulates transcription of Amfr [HTRIdb, PAZAR, DoRothEA confidence D; PMID 18414489]
- Transcription factors without a cited paper, each regulates transcription of Amfr: A0A8I5ZMQ8, E2f4, Egr1, Foxa1, Gata2, Gata3, Hnf4a, Tfap2c [PAZAR, DoRothEA confidence D]; Arid2, Tfap2a [ReMap, DoRothEA confidence D]